Organism: Amycolatopsis vancoresmycina DSM 44592. Proteins placed by automatic annotation (unreviewed entries).

Sub-pathway: D-ribose 5-phosphate from beta-D-ribopyranose
Step 2 of 2: ribokinase (EC 2.7.1.15). Genes: rbsK (H480_19428, R1G5U3)
  D-ribose + ATP = D-ribose 5-phosphate + ADP + H(+) [RHEA:13697]

Pathway: D-ribose degradation (carbohydrate metabolism) in Amycolatopsis vancoresmycina DSM 44592.
